# Tp5g13610 targets

Organism: Thellungiella parvula
Source: PlantRegMap
Method: promoter motif matches that lie in conserved elements or pass the FunTFBS conservation filter

Targets with a functional binding site (FunTFBS) (29):
Tp1g01710, Tp1g28430, Tp2g20100, Tp3g00440, Tp3g03480, Tp3g05950, Tp3g08590, Tp3g14880, Tp3g24330, Tp4g20440, Tp4g29530, Tp5g10590, Tp5g22910, Tp5g24380, Tp5g34350, Tp6g17380, Tp6g19580, Tp6g19590, Tp6g21790, Tp6g25840, Tp6g29860, Tp7g04050, Tp7g16370, Tp7g21740, Tp7g24120,
Tp7g30700, Tp7g30900, Tp7g33330, Tp7g35330

Targets with a motif in a conserved element (322):
Tp1g01660 Tp7g31660 Tp2g00990 Tp5g23890 Tp6g40040 Tp7g32440 Tp7g28800 Tp1g30390 Tp1g01270 Tp6g30050 Tp6g28300 Tp4g21480 Tp3g29330 Tp3g24880 Tp1g23650 Tp5g30920 Tp4g17580 Tp4g19190 Tp2g27030 Tp3g21140 Tp5g28010 Tp2g18100 Tp1g11050 Tp2g09290 Tp5g32510
Tp1g17240 Tp6g32400 Tp3g00890 Tp2g01120 Tp7g18660 Tp1g27670 Tp3g31690 Tp1g20550 Tp5g25950 Tp6g27000 Tp7g17220 Tp6g19460 Tp1g03520 Tp7g35690 Tp4g21430 Tp3g30630 Tp7g01100 Tp1g35630 Tp6g35100 Tp5g29290 Tp7g24790 Tp2g15830 Tp3g28990 Tp6g35990 Tp5g03550
Tp5g05380 Tp1g12910 Tp6g33480 Tp3g26330 Tp1g24320 Tp1g04410 Tp2g27920 Tp4g14250 Tp2g12700 Tp6g02180 Tp2g27410 Tp1g09870 Tp2g24500 Tp7g34550 Tp6g01850 Tp2g10290 Tp6g22580 Tp4g21620 Tp4g23190 Tp1g15370 Tp6g02170 Tp2g24860 Tp5g24950 Tp5g07610 Tp6g02590
Tp2g03910 Tp3g30510 Tp2g00570 Tp5g28970 Tp1g21500 Tp1g04390 Tp1g39440 Tp2g01110 Tp6g18000 Tp5g30200 Tp6g33670 Tp4g00890 Tp1g09830 Tp6g22810 Tp7g33620 Tp1g41130 Tp3g24260 Tp1g25800 Tp7g34140 Tp7g19970 Tp7g11440 Tp5g24060 Tp2g25900 Tp7g32270 Tp7g33100
Tp7g26100 Tp1g22410 Tp7g10310 Tp6g00870 Tp5g01400 Tp1g22280 Tp7g33140 Tp5g21800 Tp5g23540 Tp6g18100 Tp6g20960 Tp2g25930 Tp7g22660 Tp6g26600 Tp4g05200 Tp6g01430 Tp2g03530 Tp6g16000 Tp6g25290 Tp6g32010 Tp5g11560 Tp5g01220 Tp4g30030 Tp6g31200 Tp6g20030
Tp4g28820 Tp1g07440 Tp5g24900 Tp4g21710 Tp2g26500 Tp1g02680 Tp7g32510 Tp1g13660 Tp7g00630 Tp3g02740 Tp6g22260 Tp7g25440 Tp7g33950 Tp3g22440 Tp3g30910 Tp4g12690 Tp6g25740 Tp4g15550 Tp2g22670 Tp6g15960 Tp5g11490 Tp2g17050 Tp5g33260 Tp1g18550 Tp2g02730
Tp6g17440 Tp1g17530 Tp3g02780 Tp2g27590 Tp5g09900 Tp1g28770 Tp6g00500 Tp3g20190 Tp2g30640 Tp2g16560 Tp4g03350 Tp5g28830 Tp3g20390 Tp4g16170 Tp1g01920 Tp5g06040 Tp6g18010 Tp2g01470 Tp3g15760 Tp2g15400 Tp1g11450 Tp7g16540 Tp4g16360 Tp1g01610 Tp6g37890
Tp5g21310 Tp3g09180 Tp6g38720 Tp7g25390 Tp5g27260 Tp7g20280 Tp3g11800 Tp2g04750 Tp5g28790 Tp3g15790 Tp6g03790 Tp2g21850 Tp1g02020 Tp1g36490 Tp3g30450 Tp5g28780 Tp6g27290 Tp2g12250 Tp5g22900 Tp6g34450 Tp6g31330 Tp7g06470 Tp6g21840 Tp1g11300 Tp7g33790
Tp1g13770 Tp6g36960 Tp6g27430 Tp6g07090 Tp6g14740 Tp6g15690 Tp2g23730 Tp5g23200 Tp1g24090 Tp6g24910 Tp1g01160 Tp7g16830 Tp7g32320 Tp3g20060 Tp7g20610 Tp6g40520 Tp6g28500 Tp3g00690 Tp2g04570 Tp2g02260 Tp1g04790 Tp2g15860 Tp3g13250 Tp7g28920 Tp4g21920
Tp5g28520 Tp6g26290 Tp5g09990 Tp6g03650 Tp1g11660 Tp1g15690 Tp1g09840 Tp6g16320 Tp7g34040 Tp6g18560 Tp5g17110 Tp6g20330 Tp7g32200 Tp7g20410 Tp3g19620 Tp6g16020 Tp5g10380 Tp1g11620 Tp3g14870 Tp1g14030 Tp1g14900 Tp6g15180 Tp7g11490 Tp5g22100 Tp2g23180
Tp4g17030 Tp1g08540 Tp7g00240 Tp4g01850 Tp5g02900 Tp3g04860 Tp1g11650 Tp7g19310 Tp3g00900 Tp5g07710 Tp7g13630 Tp2g23200 Tp3g33500 Tp7g30980 Tp6g03780 Tp3g33320 Tp6g03250 Tp4g17550 Tp6g20850 Tp4g26760 Tp5g12750 Tp3g09800 Tp6g36850 Tp6g36610 Tp5g10830
Tp5g28040 Tp5g00930 Tp7g35580 Tp2g29760 Tp7g16350 Tp6g33300 Tp7g23830 Tp5g01990 Tp1g02940 Tp6g15880 Tp4g22760 Tp5g25990 Tp7g35260 Tp3g13470 Tp3g00920 Tp7g13760 Tp6g18830 Tp5g28020 Tp1g00660 Tp7g00230 Tp1g04090 Tp3g20330 Tp2g02390 Tp2g23810 Tp1g02950
Tp6g03220 Tp2g23930 Tp1g34140 Tp6g15550 Tp2g02890 Tp4g13590 Tp6g26020 Tp3g13760 Tp5g05390 Tp2g27480 Tp7g27240 Tp3g05380 Tp3g20170 Tp6g37970 Tp7g04390 Tp4g24130 Tp2g16020 Tp5g34250 Tp3g30640 Tp7g11930 Tp4g22500 Tp6g26760
